Glycine biosynthesis in Celeribacter baekdonensis B30

Class: Amino-acid biosynthesis. Proteins placed by automatic annotation (unreviewed entries).

Sub-pathway: glycine from L-serine
Step 1 of 1: glycine hydroxymethyltransferase (EC 2.1.2.1). Genes: glyA (B30_13294, K2IJV9), glyA (B30_15441, K2J4E9)
  (6R)-5,10-methylene-5,6,7,8-tetrahydrofolate + glycine + H2O = (6S)-5,6,7,8-tetrahydrofolate + L-serine [RHEA:15481]
